Lipid metabolism > fatty acid biosynthesis > acetyl-CoA carboxylation > polymeric acetyl-CoA carboxylase complex > BC-BCCP-BADC subcomplex > regulatory subunit (BADC)
Acer truncatum, MapMan bin assignment (PLAZA 5.0)

Identifier: 5.1.3.2.3.3
Parent bin: Lipid metabolism > fatty acid biosynthesis > acetyl-CoA carboxylation > polymeric acetyl-CoA carboxylase complex > BC-BCCP-BADC subcomplex

Genes assigned to this bin (2):
- Atru.chr1.3089
- Atru.chr12.118
